Nitrogen metabolism in Candida tropicalis (strain ATCC MYA-3404 / T1)
Subsystem of Path2Models BMID000000141934, a genome-scale metabolic model of Candida tropicalis (strain ATCC MYA-3404 / T1). It holds 8 reactions and 8 genes.
The model assigns no subsystems; reactions are grouped by the KEGG pathway of their KEGG reaction, so a group may be only a fragment of its pathway. Arrows are two-way because the pipeline did not curate directions.

1. L-Glutamate:ammonia ligase (ADP-forming), EC 6.3.1.2
   H(+) + L-glutamine zwitterion + ADP + phosphate <-> NH4(+) + ATP + L-glutamate  (intracellular)
   Genes: GLN1
   KEGG R00253

2. L-Glutamate:NADP+ oxidoreductase (transaminating), EC 1.4.1.13
   H(+) + 2-oxoglutarate + L-glutamine zwitterion + NADPH <-> NADP(+) + 2 L-glutamate  (intracellular)
   Genes: GLT1 or AAT22 or GDH2 or GDH3
   KEGG R00114

3. L-glutamate:NAD+ oxidoreductase (transaminating), EC 1.4.1.14
   H(+) + NADH(2-) + 2-oxoglutarate + L-glutamine zwitterion <-> NAD(+) + 2 L-glutamate  (intracellular)
   Genes: GLT1 or AAT22 or GDH2 or GDH3
   KEGG R00093

4. L-glutamate:NAD+ oxidoreductase (deaminating), EC 1.4.1.2, 1.4.1.3, 1.4.1.4
   H2O + NAD(+) + L-glutamate <-> H(+) + NADH(2-) + NH4(+) + 2-oxoglutarate  (intracellular)
   Genes: GDH2 or GDH3 or AAT22 or GLT1
   KEGG R00243

5. L-Glutamate:NADP+ oxidoreductase (deaminating), EC 1.4.1.13, 1.4.1.2, 1.4.1.3, 1.4.1.4
   H2O + NADP(+) + L-glutamate <-> H(+) + NH4(+) + 2-oxoglutarate + NADPH  (intracellular)
   Genes: GDH3 or AAT22 or GDH2 or GLT1
   KEGG R00248

6. Formamide amidohydrolase, EC 3.5.1.49
   formamide + H2O <-> NH4(+) + formate  (intracellular)
   Genes: CTRG_02387
   KEGG R00524

7. ethylnitronate:oxygen 2-oxidoreductase (nitrite-forming), EC 1.13.12.16
   H(+) + nitrite + H2O + flavin mononucleotide + acetaldehyde <-> FMNH2 + nitroethane + dioxygen  (intracellular)
   Genes: CTRG_06226
   KEGG R00025

8. carbonate hydro-lyase (carbon-dioxide-forming), EC 1.6.5.4, 4.2.1.1
   H(+) + bicarbonate <-> CO(2) + H2O  (intracellular)
   Genes: NCE103
   KEGG R00132, R10092

Genes: GLT1, AAT22, GDH2, GDH3, GLN1, CTRG_02387, CTRG_06226, NCE103